Organism: Aquipseudomonas campi. Proteins placed by automatic annotation (unreviewed entries).

Sub-pathway: alpha-ribazole from 5,6-dimethylbenzimidazole
Step 1 of 2: nicotinate-nucleotide--dimethylbenzimidazole phosphoribosyltransferase (EC 2.4.2.21). Genes: cobT (HNE05_10395, A0A6M8FSH1)
  5,6-dimethylbenzimidazole + nicotinate beta-D-ribonucleotide = alpha-ribazole 5'-phosphate + nicotinate + H(+) [RHEA:11196]

Pathway: alpha-ribazole biosynthesis (nucleoside biosynthesis) in Aquipseudomonas campi.
